Organism: Streptomyces lavendulae subsp. lavendulae. Proteins placed by automatic annotation (unreviewed entries).

Sub-pathway: dUMP from dCTP
Step 1 of 1: dCTP deaminase (dUMP-forming) (EC 3.5.4.30). Genes: dcd (SLAV_20210, A0A2K8PJQ9)
  dCTP + 2 H2O = dUMP + NH4(+) + diphosphate [RHEA:19205]

Sub-pathway: dUMP from dCTP (dUTP route)
Step 2 of 2: dUTP diphosphatase (EC 3.6.1.23). Genes: dut (SLAV_10525, A0A2K8PE10)
  dUTP + H2O = dUMP + diphosphate + H(+) [RHEA:10248]

Pathway: dUMP biosynthesis (pyrimidine metabolism) in Streptomyces lavendulae subsp. lavendulae.
